RNA polymerase III transcription pathway
Chlorocebus sabaeus, Rat Genome Database Pathway Ontology annotations

The series of events governing the synthesis of transport/transfer RNA (tRNA) precursors, the small ribosomal rRNA and other small RNAs.

Identifier: PW:0000128
Parent terms: is a eukaryotic RNA polymerase transcription pathway
Child terms with annotated genes: tRNA maturation pathway (19)
Evidence codes: ISO sequence orthology

Genes annotated directly (39):
- BDP1 (BDP1 general transcription factor IIIB subunit): ISO PMID:20890107
- BRF1 (BRF1 general transcription factor IIIB subunit): ISO PMID:20890107
- BRF2 (BRF2 general transcription factor IIIB subunit): ISO PMID:20890107
- CRCP (CGRP receptor component): ISO PMID:12391170
- GTF3A (general transcription factor IIIA): ISO PMID:23031840
- GTF3C1 (general transcription factor IIIC subunit 1): ISO PMID:23031840
- GTF3C2 (general transcription factor IIIC subunit 2): ISO PMID:23031840
- GTF3C3 (general transcription factor IIIC subunit 3): ISO PMID:23031840
- GTF3C4 (general transcription factor IIIC subunit 4): ISO PMID:23031840
- GTF3C5 (general transcription factor IIIC subunit 5): ISO PMID:23031840
- GTF3C6 (general transcription factor IIIC subunit 6): ISO PMID:23031840
- LOC103249063 (protein POLR1D): ISO PMID:12391170
- MAF1 (MAF1 homolog, negative regulator of RNA polymerase III): ISO PMID:23031840
- POLR1C (RNA polymerase I and III subunit C): ISO PMID:12391170
- POLR2E (RNA polymerase II, I and III subunit E): ISO PMID:12391170
- POLR2F (RNA polymerase II, I and III subunit F): ISO PMID:12391170
- POLR2H (RNA polymerase II, I and III subunit H): ISO PMID:12391170
- POLR2K (RNA polymerase II, I and III subunit K): ISO PMID:12391170
- POLR2L (RNA polymerase II, I and III subunit L): ISO PMID:12391170
- POLR3A (RNA polymerase III subunit A): ISO PMID:12391170
- POLR3B (RNA polymerase III subunit B): ISO PMID:12391170
- POLR3C (RNA polymerase III subunit C): ISO PMID:12391170
- POLR3D (RNA polymerase III subunit D): ISO PMID:12391170
- POLR3E (RNA polymerase III subunit E): ISO PMID:12391170
- POLR3F (RNA polymerase III subunit F): ISO PMID:12391170
- POLR3G (RNA polymerase III subunit G): ISO PMID:12391170
- POLR3GL (RNA polymerase III subunit GL): ISO PMID:20890107
- POLR3H (RNA polymerase III subunit H): ISO PMID:12391170
- POLR3K (RNA polymerase III subunit K): ISO PMID:12391170
- POU2F1 (POU class 2 homeobox 1): ISO PMID:20890107
- RB1 (RB transcriptional corepressor 1): ISO PMID:23063750
- SNAPC1 (small nuclear RNA activating complex polypeptide 1): ISO PMID:23031840
- SNAPC2 (small nuclear RNA activating complex polypeptide 2): ISO PMID:23031840
- SNAPC3 (small nuclear RNA activating complex polypeptide 3): ISO PMID:23031840
- SNAPC4 (small nuclear RNA activating complex polypeptide 4): ISO PMID:23031840
- SNAPC5 (small nuclear RNA activating complex polypeptide 5): ISO PMID:23031840
- SUB1 (SUB1 regulator of transcription): ISO PMID:23128323
- TBP (TATA-box binding protein): ISO PMID:20890107
- ZNF143 (zinc finger protein 143): ISO PMID:20890107

Further genes annotated to more specific terms (19):
POP7, RTCB, TSEN15, POP5, RPP40, ELAC2, TSEN2, RPP38, POP1, TSEN54, RPP30, ELAC1, CLP1, POP4, RPP14, SSB, TSEN34, RPP25, RPP21
